# Teichoic acid biosynthesis - Pasteurellaceae bacterium NI1060
KEGG pathway pban00552
Organism: Pasteurellaceae bacterium NI1060 (Prokaryotes > Bacteria > other Gammaproteobacteria > unclassified Pasteurellaceae)
Projected from a reference pathway through KEGG orthologs, so not all of it need apply to this organism.
Only part of this genome's gene assignments is listed here.
Class: Metabolism > Glycan biosynthesis and metabolism

Teichoic acids (TAs) are a class of cell surface glycopolymers found in the cell wall of Gram-positive bacteria. They are anionic polymers consisting of glycerol phosphate (GroP) or ribitol phosphate (RboP) repeat units linked by phosphodiester bonds. There are two types of teichoic acids: wall teichoic acid (WTA), which is attached to peptidoglycan by a disaccharide linkage unit, and lipoteichoic acid (LTA), which is attached to the plasma membrane by the Glc-DAG anchor. The repat units of both WTA and LTA may further be modified by glycosyl residues and/or D-alanine esters, generating structural variations.

Reactions:
  UDP-N-acetyl-D-glucosamine + di-trans,poly-cis-Undecaprenyl phosphate => N-Acetyl-alpha-D-glucosaminyl-diphospho-ditrans,octacis-undecaprenol. UDP-N-acetyl-D-glucosamine + di-trans,poly-cis-Undecaprenyl phosphate <=> N-Acetyl-alpha-D-glucosaminyl-diphospho-ditrans,octacis-undecaprenol + UMP (R12859, EC 2.7.8.33). Catalysed by UDP-GlcNAc:undecaprenyl-phosphate/decaprenyl-phosphate GlcNAc-1-phosphate transferase: AC062_1966.
